Klebsiella pneumoniae WCHKP020030
=================================

Carbohydrate-active enzymes of this genome, by CAZy family (locus or protein name [GenBank protein]).
Taxonomy ID: 573
Lineage: cellular organisms; Bacteria; Pseudomonadati; Pseudomonadota; Gammaproteobacteria; Enterobacterales; Enterobacteriaceae; Klebsiella; complex; Klebsiella pneumoniae
Glycoside Hydrolases (GH) in 71 proteins; GlycosylTransferases (GT) in 42 proteins; Polysaccharide Lyases (PL) in 1 proteins; Carbohydrate Esterases (CE) in 5 proteins; Carbohydrate-Binding Modules (CBM) in 13 proteins

GH1 (8): C6M02_09630 [AWA73104.1]; C6M02_08660 [AWA72919.1]; C6M02_22050 [AWA75381.1]; C6M02_08235 [AWA72843.1]; C6M02_09540 [AWA73087.1]; C6M02_11170 [AWA73385.1]; C6M02_12475 [AWA73623.1]; C6M02_15960 [AWA74246.1]
GH2 (1): C6M02_17930 (LacZ) [AWA74614.1]
GH3 (2): C6M02_12510 [AWA73629.1]; C6M02_20545 [AWA75105.1]
GH4 (6): C6M02_19475 [AWA74903.1]; C6M02_17485 [AWA74530.1]; C6M02_27850 [AWA76414.1]; C6M02_04155 [AWA72086.1]; C6M02_28570 [AWA76547.1]; C6M02_03540 [AWA71969.1]
GH5+CBM35 (1): C6M02_09535 [AWA73086.1]
GH8 (2): C6M02_04905 [AWA72221.1]; C6M02_04865 [AWA72214.1]
GH13 (4): C6M02_16625 [AWA74371.1]; C6M02_04590 [AWA72165.1]; C6M02_13540 [AWA73813.1]; C6M02_27840 (TreC) [AWA76412.1]
GH18 (1): C6M02_20085 [AWA75018.1]
GH19 (1): C6M02_11105 [AWA73373.1]
GH23 (6): C6M02_19170 [AWA74844.1]; C6M02_28890 [AWA76607.1]; C6M02_10595 [AWA73274.1]; C6M02_14170 [AWA73928.1]; C6M02_07885 [AWA72775.1]; C6M02_26730 [AWA77110.1]
GH23+CBM50+CBM50 (1): C6M02_25460 [AWA75994.1]
GH24 (3): C6M02_19265 [AWA74862.1]; C6M02_10170 [AWA73197.1]; C6M02_21815 [AWA75336.1]
GH31 (2): C6M02_22020 [AWA75375.1]; C6M02_03915 [AWA72039.1]
GH32 (2): C6M02_08600 [AWA76955.1]; C6M02_23885 [AWA75710.1]
GH33 (1): C6M02_17815 [AWA74592.1]
GH36 (1): C6M02_30200 [AWA76833.1]
GH37 (2): C6M02_04975 (TreF) [AWA72234.1]; C6M02_14180 (TreA) [AWA73930.1]
GH42 (1): C6M02_24345 [AWA75789.1]
GH43 (1): C6M02_26055 [AWA76097.1]
GH43+CBM91 (2): C6M02_07440 [AWA72696.1]; C6M02_27440 [AWA76345.1]
GH53 (1): C6M02_24350 [AWA75790.1]
GH77 (1): C6M02_05410 [AWA72318.1]
GH78 (2): C6M02_16350 [AWA74319.1]; C6M02_16695 [AWA74385.1]
GH102 (1): C6M02_09025 [AWA72989.1]
GH103 (2): C6M02_09715 [AWA73121.1]; C6M02_09715 (MltB) [AWA73121.2]
GH105 (1): C6M02_13710 [AWA73843.1]
GH108 (1): C6M02_03985 [AWA72053.1]
GH186 (2): C6M02_20765 (MdoG) [AWA75146.2]; C6M02_16050 [AWA74264.1]
GHnc (7): C6M02_13290 [AWA73768.1]; C6M02_04600 [AWA72166.1]; C6M02_07620 [AWA72728.1]; C6M02_00465 [AWA71436.1]; C6M02_01335 [AWA71587.1]; C6M02_13290 [AWA73768.2]; C6M02_20590 (YceG) [AWA77048.1]
GT2 (11): C6M02_28515 (PgaC) [AWA76537.1]; C6M02_04845 (BcsA) [AWA72210.1]; C6M02_20760 [AWA75145.1]; C6M02_12840 [AWA73686.1]; C6M02_12920 [AWA73702.1]; C6M02_05095 [AWA72256.1]; C6M02_12830 [AWA73684.1]; C6M02_04395 [AWA72128.1]; C6M02_04385 [AWA72126.1]; C6M02_04895 (BcsA) [AWA72220.1]; C6M02_04460 [AWA72139.1]
GT4 (2): C6M02_04405 [AWA72130.1]; C6M02_04400 [AWA72129.1]
GT5 (1): C6M02_05355 [AWA72307.1]
GT9 (5): C6M02_04410 (RfaQ) [AWA72131.1]; C6M02_04440 [AWA72135.1]; C6M02_04435 [AWA72134.1]; C6M02_20195 [AWA75039.1]; C6M02_04420 (fragment) [AWA76925.1]
GT19 (1): C6M02_25620 [AWA76015.1]
GT20 (1): C6M02_13695 [AWA73840.1]
GT26 (1): C6M02_29710 [AWA76746.1]
GT28 (1): C6M02_26155 (MurG) [AWA76117.1]
GT30 (1): C6M02_04390 [AWA72127.1]
GT35 (2): C6M02_05360 [AWA72308.1]; C6M02_05405 [AWA72317.1]
GT51 (4): C6M02_10765 [AWA73307.1]; C6M02_05505 [AWA72335.1]; C6M02_06395 [AWA72499.1]; C6M02_25780 (MrcB) [AWA76044.1]
GT56 (1): C6M02_29720 [AWA76748.1]
GT73 (1): C6M02_04430 [AWA72133.1]
GT83 (1): C6M02_05110 [AWA72259.1]
GT99+GT2+GTnc (1): C6M02_12935 [AWA73705.1]
GT119 (2): C6M02_26160 (FtsW) [AWA76118.1]; C6M02_23020 (MrdB) [AWA75549.1]
GT120 (1): C6M02_29715 (WzyE) [AWA76747.1]
GT121 (1): C6M02_04425 [AWA76926.1]
GT130 (1): C6M02_12845 [AWA73687.1]
GTnc (1): C6M02_12850 [AWA73688.1]
PL22 (1): C6M02_08575 [AWA72903.1]
CE4 (1): C6M02_16910 (PuuE) [AWA74425.1]
CE4+GH153 (1): C6M02_28510 [AWA77124.1]
CE8 (1): C6M02_22395 [AWA75448.1]
CE9 (1): C6M02_22850 [AWA75524.1]
CE11 (1): C6M02_26125 (LpxC) [AWA76111.1]
CBM34+GH13 (1): C6M02_24795 [AWA75876.1]
CBM41+CBM48+GH13 (1): C6M02_25800 [AWA76047.1]
CBM48+GH13 (2): C6M02_05345 [AWA72305.1]; C6M02_05340 [AWA72304.1]
CBM50 (4): C6M02_08310 [AWA72858.1]; C6M02_13800 [AWA73861.1]; C6M02_17265 [AWA74491.1]; C6M02_09340 [AWA73050.1]